MapMan bin: Cellular respiration > oxidative phosphorylation > NADH dehydrogenase complex > non-core modules > beta subcomplex > component NDUFB9
Species: Oryza sativa Kitaake
Database: MapMan bin assignment (PLAZA 5.0)
Identifier: 2.4.1.4.2.7
Parent bin: Cellular respiration > oxidative phosphorylation > NADH dehydrogenase complex > non-core modules > beta subcomplex

Genes assigned to this bin (1):
- OsKitaake06g281400
